Organism: Methanothermobacter tenebrarum. Proteins placed by automatic annotation (unreviewed entries).

Other members. Genes: DPC56_04070 (A0A328PA56), DPC56_04570 (A0A328PAD3), DPC56_00725 (A0A328PJC4)

Pathway: protein glycosylation (protein modification) in Methanothermobacter tenebrarum.
